L-lysine degradation via saccharopine pathway in Sphingobium ummariense RL-3

Class: Amino-acid degradation. Proteins placed by automatic annotation (unreviewed entries).

Sub-pathway: glutaryl-CoA from L-lysine
Step 6 of 6: dihydrolipoyllysine-residue succinyltransferase (EC 2.3.1.61). Genes: M529_09550 (T0J3F6)
  N(6)-[(R)-dihydrolipoyl]-L-lysyl-[protein] + succinyl-CoA = N(6)-[(R)-S(8)-succinyldihydrolipoyl]-L-lysyl-[protein] + CoA [RHEA:15213]
